Clusters of the STRING functional association network
Organism: Citrus x clementina

Glycosyl hydrolase family 1: V4RNL2_9ROSI, V4S0T4_9ROSI, V4S8R0_9ROSI, V4SWK7_9ROSI, V4SXV9_9ROSI, V4SZM2_9ROSI, V4TQX8_9ROSI, V4TQY5_9ROSI, V4U5U6_9ROSI, V4U8N3_9ROSI, V4UFP7_9ROSI, V4UGI1_9ROSI, V4VI55_9ROSI, V4W7Y8_9ROSI, V4WFI2_9ROSI
Glycosyl hydrolase family 1: V4RNL2_9ROSI, V4S0T4_9ROSI, V4SZM2_9ROSI, V4TQX8_9ROSI, V4TQY5_9ROSI, V4U5U6_9ROSI, V4UFP7_9ROSI, V4UGI1_9ROSI, V4W7Y8_9ROSI, V4WFI2_9ROSI
Glycoside hydrolase family 1, active site, and Glucose-methanol-choline oxidoreductase: V4RNL2_9ROSI, V4S0T4_9ROSI, V4UFP7_9ROSI, V4W7Y8_9ROSI, V4WFI2_9ROSI
Galactose metabolism, and Fructokinase activity: V4RF91_9ROSI, V4RFV4_9ROSI, V4RXW4_9ROSI, V4S1K1_9ROSI, V4S766_9ROSI, V4S866_9ROSI, V4S879_9ROSI, V4SD67_9ROSI, V4SGS0_9ROSI, V4SRN8_9ROSI, V4SXT3_9ROSI, V4SZ78_9ROSI, V4TJN1_9ROSI, V4TS47_9ROSI, V4TZF6_9ROSI, V4TZV0_9ROSI, V4U0G6_9ROSI, V4U180_9ROSI, V4U198_9ROSI, V4U1M3_9ROSI, V4U283_9ROSI, V4U7K7_9ROSI, V4U7L9_9ROSI, V4UCQ3_9ROSI, V4UJX0_9ROSI, V4V4H3_9ROSI, V4V7D4_9ROSI, V4VQ41_9ROSI, V4VXC4_9ROSI, V4VYC5_9ROSI, V4W1P0_9ROSI
Mixed, incl. Fructokinase activity, and Glycosyl hydrolases family 32: V4RFV4_9ROSI, V4RXW4_9ROSI, V4S866_9ROSI, V4S879_9ROSI, V4SD67_9ROSI, V4SGS0_9ROSI, V4SRN8_9ROSI, V4SXT3_9ROSI, V4TS47_9ROSI, V4U1M3_9ROSI, V4U283_9ROSI, V4U7K7_9ROSI, V4U7L9_9ROSI, V4UCQ3_9ROSI, V4UJX0_9ROSI, V4V7D4_9ROSI, V4VQ41_9ROSI, V4VXC4_9ROSI, V4VYC5_9ROSI
Mixed, incl. Galactose mutarotase, N-terminal barrel, and Alpha amylase: V4RFV4_9ROSI, V4S866_9ROSI, V4SD67_9ROSI, V4SRN8_9ROSI, V4U1M3_9ROSI, V4U7K7_9ROSI, V4U7L9_9ROSI, V4UCQ3_9ROSI, V4V7D4_9ROSI, V4VQ41_9ROSI
Galactose mutarotase, N-terminal barrel, and Alpha amylase: V4U1M3_9ROSI, V4U7K7_9ROSI, V4U7L9_9ROSI, V4UCQ3_9ROSI, V4V7D4_9ROSI
Fructokinase activity, and GDP-fucose biosynthesis: V4S879_9ROSI, V4SXT3_9ROSI, V4UJX0_9ROSI, V4VXC4_9ROSI, V4VYC5_9ROSI
Glycosyl hydrolases 36, and Inositol 3-alpha-galactosyltransferase activity: V4RF91_9ROSI, V4S1K1_9ROSI, V4S766_9ROSI, V4SZ78_9ROSI, V4TJN1_9ROSI, V4TZF6_9ROSI, V4TZV0_9ROSI, V4U0G6_9ROSI, V4U180_9ROSI, V4U198_9ROSI, V4V4H3_9ROSI, V4W1P0_9ROSI
Glycosyl hydrolases 36, and Beta-fructofuranosidase, N-terminal domain: V4S1K1_9ROSI, V4S766_9ROSI, V4TJN1_9ROSI, V4TZF6_9ROSI, V4U180_9ROSI, V4U198_9ROSI
Mixed, incl. Lipid A metabolic process, and Mur ligase, central: V4S358_9ROSI, V4S552_9ROSI, V4SI47_9ROSI, V4SWY6_9ROSI, V4TL51_9ROSI, V4TLQ3_9ROSI, V4TM40_9ROSI, V4TM99_9ROSI, V4TQR6_9ROSI, V4TVR6_9ROSI, V4U5B2_9ROSI, V4U7N1_9ROSI, V4U8R5_9ROSI, V4U9U3_9ROSI, V4ULN1_9ROSI, V4UM06_9ROSI, V4USY0_9ROSI, V4UWA6_9ROSI, V4VRU0_9ROSI, V4WDW0_9ROSI
Lipid A metabolic process, and MobA-like NTP transferase domain: V4S552_9ROSI, V4TL51_9ROSI, V4TLQ3_9ROSI, V4U8R5_9ROSI, V4U9U3_9ROSI, V4ULN1_9ROSI, V4USY0_9ROSI, V4WDW0_9ROSI
Mur ligase, central, and Peptidoglycan metabolic process: V4S358_9ROSI, V4TM40_9ROSI, V4TM99_9ROSI, V4TVR6_9ROSI, V4U7N1_9ROSI, V4UWA6_9ROSI
GPI anchor metabolic process: V4RUX3_9ROSI, V4S3B2_9ROSI, V4S503_9ROSI, V4SMC5_9ROSI, V4SMI3_9ROSI, V4SPR4_9ROSI, V4T2A9_9ROSI, V4T2R4_9ROSI, V4T4N9_9ROSI, V4T500_9ROSI, V4T8T4_9ROSI, V4T984_9ROSI, V4TAN8_9ROSI, V4TE50_9ROSI, V4TFV2_9ROSI, V4TR98_9ROSI, V4TRA3_9ROSI, V4TW62_9ROSI, V4TZ52_9ROSI, V4U1E0_9ROSI, V4U1N8_9ROSI, V4U1R6_9ROSI, V4U3V6_9ROSI, V4U755_9ROSI, V4U7D5_9ROSI, V4U8G5_9ROSI, V4UA18_9ROSI, V4UH54_9ROSI, V4ULD2_9ROSI, V4UWX7_9ROSI, V4UX06_9ROSI, V4V0C8_9ROSI, V4V5C2_9ROSI, V4VIB7_9ROSI, V4VLX6_9ROSI, V4VSA0_9ROSI, V4VSC2_9ROSI, V4VUB3_9ROSI, V4VUB5_9ROSI, V4VZS5_9ROSI
Glycosylphosphatidylinositol (GPI)-anchor biosynthesis: V4RUX3_9ROSI, V4S3B2_9ROSI, V4SMC5_9ROSI, V4SMI3_9ROSI, V4SPR4_9ROSI, V4T2A9_9ROSI, V4T2R4_9ROSI, V4T4N9_9ROSI, V4T8T4_9ROSI, V4T984_9ROSI, V4TFV2_9ROSI, V4TR98_9ROSI, V4TRA3_9ROSI, V4TW62_9ROSI, V4TZ52_9ROSI, V4U1E0_9ROSI, V4U1N8_9ROSI, V4U1R6_9ROSI, V4U3V6_9ROSI, V4U7D5_9ROSI, V4U8G5_9ROSI, V4UA18_9ROSI, V4UH54_9ROSI, V4UWX7_9ROSI, V4UX06_9ROSI, V4V0C8_9ROSI, V4VIB7_9ROSI, V4VLX6_9ROSI, V4VSA0_9ROSI, V4VSC2_9ROSI, V4VUB3_9ROSI, V4VUB5_9ROSI, V4VZS5_9ROSI
Synthesis of glycosylphosphatidylinositol (GPI): V4RUX3_9ROSI, V4S3B2_9ROSI, V4SMC5_9ROSI, V4SMI3_9ROSI, V4T2R4_9ROSI, V4T8T4_9ROSI, V4T984_9ROSI, V4TFV2_9ROSI, V4U1N8_9ROSI, V4U3V6_9ROSI, V4U7D5_9ROSI, V4UA18_9ROSI, V4UH54_9ROSI, V4UWX7_9ROSI, V4UX06_9ROSI, V4V0C8_9ROSI, V4VIB7_9ROSI, V4VZS5_9ROSI
Synthesis of glycosylphosphatidylinositol (GPI): V4RUX3_9ROSI, V4S3B2_9ROSI, V4SMC5_9ROSI, V4T8T4_9ROSI, V4T984_9ROSI, V4TFV2_9ROSI, V4U3V6_9ROSI, V4U7D5_9ROSI, V4V0C8_9ROSI, V4VIB7_9ROSI
Phosphatidylinositol N-acetylglucosaminyltransferase activity, and Dolichol metabolic process: V4RUX3_9ROSI, V4T8T4_9ROSI, V4U3V6_9ROSI, V4U7D5_9ROSI, V4V0C8_9ROSI
GPI-anchor biosynthesis, and Phosphatidylinositol-glycan biosynthesis class X protein: V4T2R4_9ROSI, V4U1N8_9ROSI, V4UA18_9ROSI, V4UWX7_9ROSI, V4VZS5_9ROSI
Glycosylphosphatidylinositol (GPI)-anchor biosynthesis: V4SPR4_9ROSI, V4T2A9_9ROSI, V4T4N9_9ROSI, V4TR98_9ROSI, V4TRA3_9ROSI, V4TW62_9ROSI, V4TZ52_9ROSI, V4U1E0_9ROSI, V4U1R6_9ROSI, V4U8G5_9ROSI, V4VLX6_9ROSI, V4VSA0_9ROSI, V4VSC2_9ROSI, V4VUB3_9ROSI, V4VUB5_9ROSI
Protein localization to cell surface, and GPI inositol-deacylase PGAP1-like: V4TR98_9ROSI, V4TRA3_9ROSI, V4TW62_9ROSI, V4U1E0_9ROSI, V4U1R6_9ROSI, V4U8G5_9ROSI, V4VLX6_9ROSI, V4VSC2_9ROSI, V4VUB3_9ROSI, V4VUB5_9ROSI
Protein localization to cell surface, and Glycosylphosphatidylinositol (GPI)-anchor biosynthesis: V4TR98_9ROSI, V4U1R6_9ROSI, V4VLX6_9ROSI, V4VUB3_9ROSI, V4VUB5_9ROSI
Mixed, incl. pfkB family carbohydrate kinase, and Plastid-encoded plastid RNA polymerase complex: V4RV87_9ROSI, V4RWQ6_9ROSI, V4SDA0_9ROSI, V4SII4_9ROSI, V4STJ9_9ROSI, V4STL8_9ROSI, V4SVH1_9ROSI, V4SY23_9ROSI, V4SYB1_9ROSI, V4SYF8_9ROSI, V4SZL2_9ROSI, V4T1E5_9ROSI, V4T2W8_9ROSI, V4T364_9ROSI, V4T8B1_9ROSI, V4T9N4_9ROSI, V4T9Z4_9ROSI, V4TA38_9ROSI, V4TCV4_9ROSI, V4TMX0_9ROSI, V4TSU5_9ROSI, V4UAZ7_9ROSI, V4UB53_9ROSI, V4UI75_9ROSI, V4USF7_9ROSI, V4V0Q6_9ROSI, V4V829_9ROSI, V4VE49_9ROSI, V4VFD2_9ROSI, V4VNB6_9ROSI, V4VUM0_9ROSI, V4VZT5_9ROSI, V4W5B1_9ROSI, V4W7P8_9ROSI
pfkB family carbohydrate kinase, and Plastid-encoded plastid RNA polymerase complex: V4SDA0_9ROSI, V4SII4_9ROSI, V4STJ9_9ROSI, V4STL8_9ROSI, V4SY23_9ROSI, V4SYB1_9ROSI, V4SYF8_9ROSI, V4SZL2_9ROSI, V4T1E5_9ROSI, V4T8B1_9ROSI, V4T9N4_9ROSI, V4T9Z4_9ROSI, V4TA38_9ROSI, V4TMX0_9ROSI, V4UAZ7_9ROSI, V4UB53_9ROSI, V4USF7_9ROSI, V4V829_9ROSI, V4VE49_9ROSI, V4VFD2_9ROSI, V4VNB6_9ROSI, V4VUM0_9ROSI, V4VZT5_9ROSI, V4W5B1_9ROSI, V4W7P8_9ROSI
Mixed, incl. Plastid-encoded plastid RNA polymerase complex, and Purple acid phosphatase, Fn3-like domain: V4SDA0_9ROSI, V4SII4_9ROSI, V4STJ9_9ROSI, V4STL8_9ROSI, V4SY23_9ROSI, V4SYF8_9ROSI, V4SZL2_9ROSI, V4T8B1_9ROSI, V4T9N4_9ROSI, V4T9Z4_9ROSI, V4TMX0_9ROSI, V4USF7_9ROSI, V4VE49_9ROSI, V4VFD2_9ROSI, V4VNB6_9ROSI, V4W5B1_9ROSI, V4W7P8_9ROSI
Plastid-encoded plastid RNA polymerase complex, and Plastid transcription: V4SII4_9ROSI, V4STJ9_9ROSI, V4SY23_9ROSI, V4SYF8_9ROSI, V4SZL2_9ROSI, V4T8B1_9ROSI, V4T9Z4_9ROSI, V4TMX0_9ROSI, V4USF7_9ROSI, V4VNB6_9ROSI, V4W7P8_9ROSI
Plastid-encoded plastid RNA polymerase complex, and Thioredoxin-like domain: V4STJ9_9ROSI, V4SY23_9ROSI, V4SZL2_9ROSI, V4T8B1_9ROSI, V4TMX0_9ROSI, V4W7P8_9ROSI
pfkB family carbohydrate kinase: V4SYB1_9ROSI, V4T1E5_9ROSI, V4TA38_9ROSI, V4UAZ7_9ROSI, V4UB53_9ROSI, V4V829_9ROSI
Beta-galactosidase jelly roll domain, and Glycosyl hydrolases family 35: V4RV87_9ROSI, V4SVH1_9ROSI, V4T2W8_9ROSI, V4T364_9ROSI, V4TCV4_9ROSI
Aldo/keto reductase family, and Hydroxypyruvate reductase activity: V4RL24_9ROSI, V4RR24_9ROSI, V4RR30_9ROSI, V4RYS9_9ROSI, V4RZW7_9ROSI, V4S8Q1_9ROSI, V4S958_9ROSI, V4SA34_9ROSI, V4SD63_9ROSI, V4SDS4_9ROSI, V4SEZ1_9ROSI, V4SFA2_9ROSI, V4SHX7_9ROSI, V4SKC3_9ROSI, V4SSV1_9ROSI, V4STU8_9ROSI, V4SWH2_9ROSI, V4SZE6_9ROSI, V4T405_9ROSI, V4T488_9ROSI, V4T492_9ROSI, V4T495_9ROSI, V4T4A1_9ROSI, V4T9G3_9ROSI, V4T9H6_9ROSI, V4TA00_9ROSI, V4TK39_9ROSI, V4TLF3_9ROSI, V4TLF5_9ROSI, V4TPZ8_9ROSI, V4TQ16_9ROSI, V4TT76_9ROSI, V4TV39_9ROSI, V4TXZ7_9ROSI, V4TY02_9ROSI, V4U302_9ROSI, V4U3J8_9ROSI, V4U8C0_9ROSI, V4UBC2_9ROSI, V4UCG0_9ROSI, V4UCG7_9ROSI, V4UCH2_9ROSI, V4UG29_9ROSI, V4UL13_9ROSI, V4UYZ8_9ROSI, V4V2Y9_9ROSI, V4V2Z4_9ROSI, V4V2Z6_9ROSI, V4VA09_9ROSI, V4VGT5_9ROSI, V4W5G8_9ROSI, V4WEH1_9ROSI
NADP-dependent oxidoreductase domain, and Hydroxypyruvate reductase activity: V4RL24_9ROSI, V4RR24_9ROSI, V4RYS9_9ROSI, V4RZW7_9ROSI, V4S8Q1_9ROSI, V4SA34_9ROSI, V4SD63_9ROSI, V4SEZ1_9ROSI, V4SFA2_9ROSI, V4SHX7_9ROSI, V4SKC3_9ROSI, V4SSV1_9ROSI, V4STU8_9ROSI, V4SZE6_9ROSI, V4T405_9ROSI, V4T492_9ROSI, V4T495_9ROSI, V4T9H6_9ROSI, V4TA00_9ROSI, V4TLF3_9ROSI, V4TLF5_9ROSI, V4TT76_9ROSI, V4TV39_9ROSI, V4TXZ7_9ROSI, V4TY02_9ROSI, V4U302_9ROSI, V4U3J8_9ROSI, V4U8C0_9ROSI, V4UCG7_9ROSI, V4UCH2_9ROSI, V4UG29_9ROSI, V4UL13_9ROSI, V4UYZ8_9ROSI, V4V2Y9_9ROSI, V4V2Z4_9ROSI, V4V2Z6_9ROSI, V4VA09_9ROSI, V4VGT5_9ROSI, V4W5G8_9ROSI, V4WEH1_9ROSI
NADP-dependent oxidoreductase domain, and Hydroxyphenylpyruvate reductase activity: V4RL24_9ROSI, V4RR24_9ROSI, V4RYS9_9ROSI, V4RZW7_9ROSI, V4S8Q1_9ROSI, V4SA34_9ROSI, V4SD63_9ROSI, V4SFA2_9ROSI, V4SHX7_9ROSI, V4SKC3_9ROSI, V4SSV1_9ROSI, V4STU8_9ROSI, V4T405_9ROSI, V4T492_9ROSI, V4T495_9ROSI, V4T9H6_9ROSI, V4TA00_9ROSI, V4TLF3_9ROSI, V4TLF5_9ROSI, V4TT76_9ROSI, V4TV39_9ROSI, V4TXZ7_9ROSI, V4TY02_9ROSI, V4U3J8_9ROSI, V4UCG7_9ROSI, V4UCH2_9ROSI, V4UL13_9ROSI, V4UYZ8_9ROSI, V4V2Y9_9ROSI, V4V2Z4_9ROSI, V4V2Z6_9ROSI, V4VA09_9ROSI, V4VGT5_9ROSI, V4WEH1_9ROSI
NADP-dependent oxidoreductase domain: V4RL24_9ROSI, V4RR24_9ROSI, V4RYS9_9ROSI, V4RZW7_9ROSI, V4S8Q1_9ROSI, V4SA34_9ROSI, V4SD63_9ROSI, V4SFA2_9ROSI, V4SKC3_9ROSI, V4SSV1_9ROSI, V4STU8_9ROSI, V4T405_9ROSI, V4T492_9ROSI, V4T495_9ROSI, V4T9H6_9ROSI, V4TA00_9ROSI, V4TLF3_9ROSI, V4TT76_9ROSI, V4TV39_9ROSI, V4TY02_9ROSI, V4U3J8_9ROSI, V4UCG7_9ROSI, V4UCH2_9ROSI, V4UL13_9ROSI, V4UYZ8_9ROSI, V4V2Y9_9ROSI, V4VGT5_9ROSI, V4WEH1_9ROSI
NADP-dependent oxidoreductase domain: V4RL24_9ROSI, V4RR24_9ROSI, V4RYS9_9ROSI, V4RZW7_9ROSI, V4SA34_9ROSI, V4SD63_9ROSI, V4SFA2_9ROSI, V4SKC3_9ROSI, V4STU8_9ROSI, V4T492_9ROSI, V4T495_9ROSI, V4T9H6_9ROSI, V4TA00_9ROSI, V4TLF3_9ROSI, V4TT76_9ROSI, V4U3J8_9ROSI, V4UCG7_9ROSI, V4UL13_9ROSI, V4UYZ8_9ROSI, V4V2Y9_9ROSI, V4WEH1_9ROSI
Alcohol dehydrogenase (NADP+) activity, and NADP-dependent oxidoreductase domain: V4RL24_9ROSI, V4RZW7_9ROSI, V4SA34_9ROSI, V4SD63_9ROSI, V4SFA2_9ROSI, V4SKC3_9ROSI, V4STU8_9ROSI, V4T9H6_9ROSI, V4TLF3_9ROSI, V4TT76_9ROSI, V4U3J8_9ROSI, V4UL13_9ROSI, V4V2Y9_9ROSI, V4WEH1_9ROSI
Alcohol dehydrogenase (NADP+) activity, and NADP-dependent oxidoreductase domain: V4SD63_9ROSI, V4SFA2_9ROSI, V4SKC3_9ROSI, V4U3J8_9ROSI, V4UL13_9ROSI, V4WEH1_9ROSI
Siderophore metabolic process, and Aldo-keto reductase (NADP) activity: V4RR24_9ROSI, V4T495_9ROSI, V4TA00_9ROSI, V4UCG7_9ROSI, V4UYZ8_9ROSI
Small-subunit processome, and Protein of unknown function (DUF663): V4RJK0_9ROSI, V4RP61_9ROSI, V4RRZ7_9ROSI, V4RSF3_9ROSI, V4RZC8_9ROSI, V4S2D1_9ROSI, V4S3M0_9ROSI, V4S656_9ROSI, V4S6F6_9ROSI, V4S6L6_9ROSI, V4S756_9ROSI, V4S759_9ROSI, V4S7I9_9ROSI, V4S9W3_9ROSI, V4SC98_9ROSI, V4SPE6_9ROSI, V4SS20_9ROSI, V4STN5_9ROSI, V4SZN2_9ROSI, V4T282_9ROSI, V4T616_9ROSI, V4T620_9ROSI, V4T7C7_9ROSI, V4TBM4_9ROSI, V4TC36_9ROSI, V4TNW7_9ROSI, V4TRJ3_9ROSI, V4TWE3_9ROSI, V4TXK5_9ROSI, V4U073_9ROSI, V4U0Q3_9ROSI, V4U2B5_9ROSI, V4U6B8_9ROSI, V4UDH9_9ROSI, V4UJG0_9ROSI, V4UKX1_9ROSI, V4UMG2_9ROSI, V4UVG1_9ROSI, V4V0D5_9ROSI, V4V0D9_9ROSI, V4V6U6_9ROSI, V4VV80_9ROSI, V4W121_9ROSI, V4W4A9_9ROSI, V4WIK6_9ROSI
Mixed, incl. Hydroxypyruvate reductase activity, and Formate dehydrogenase (NAD+) activity: V4S8Q1_9ROSI, V4SSV1_9ROSI, V4T405_9ROSI, V4TV39_9ROSI, V4TY02_9ROSI, V4UCH2_9ROSI, V4VGT5_9ROSI
Mixed, incl. Formate dehydrogenase (NAD+) activity, and Hydroxyphenylpyruvate reductase activity: V4SHX7_9ROSI, V4TLF5_9ROSI, V4TXZ7_9ROSI, V4V2Z4_9ROSI, V4V2Z6_9ROSI, V4VA09_9ROSI
